Protein modification > ADP-ribosylation > protein ADP-ribosyltransferase (PARP)
Cardamine hirsuta, MapMan bin assignment (PLAZA 5.0)

Identifier: 18.5.1
Parent bin: Protein modification > ADP-ribosylation

Genes assigned to this bin (3):
- CARHR124940
- CARHR191060
- CARHR250580
